Organism: Vitis vinifera
Source: GrapeCyc enzyme list, placed on PMN pathways by enzyme name (computationally predicted pathway/genome database)

Reactions in order:
1. an oxidized thioredoxin + NADPH + H+ => a reduced thioredoxin + NADP+ (EC 1.8.1.9)
   enzyme: thioredoxin reductase, encoded by Vitvi14g01734, Vitvi08g01932, Vitvi01g02287, Vitvi08g04425, Vitvi10g00508, Vitvi04g01741, Vitvi10g04445, Vitvi11g04330, Vitvi05g00342, Vitvi05g00343, Vitvi12g00251, Vitvi04g01401, Vitvi14g01417, Vitvi17g00844, Vitvi05g00685, Vitvi07g00255, Vitvi07g00256, Vitvi07g00259, Vitvi14g01507, Vitvi07g00733
   follows step 2
2. a reduced thioredoxin + an oxidized electron carrier => an oxidized thioredoxin + a reduced two electron carrier
   no enzyme is linked to this step in the database

Genes (20): Vitvi14g01734, Vitvi08g01932, Vitvi01g02287, Vitvi08g04425, Vitvi10g00508, Vitvi04g01741, Vitvi10g04445, Vitvi11g04330, Vitvi05g00342, Vitvi05g00343, Vitvi12g00251, Vitvi04g01401, Vitvi14g01417, Vitvi17g00844, Vitvi05g00685, Vitvi07g00255, Vitvi07g00256, Vitvi07g00259, Vitvi14g01507, Vitvi07g00733

The pathway described above is: thioredoxin pathway

Identifier: THIOREDOX-PWY
Pathway class: Reductant Biosynthesis
Evidence in the reference record: experimental

Summary (from the reference record of this pathway):
General background: Thioredoxins are ubiquitous small proteins, i.e. thiol:disulfide oxidoreductases, which contain a reactive disulfide bridge. Therefore reduced thioredoxins have the ability to regulate a vast number of physiological functions by reducing disulfide bridges on target proteins. The so oxidized thiredoxins are then reduced back by thioredoxin reductases; the cyclic process referred to as thioredoxin system [PMID 15012197]. Thioredoxins are found in different cellular components such as cytosol (TRXh), mitochondria and chloroplasts (TRXm, f, x and y). Those thioredoxins are reduced by different electron donor systems; the chloroplastic thioredoxins using ferredoxin and the cytosolic/mitochondrial thioredoxins NADPH as electron source [PMID 15642341]. About the pathway: Two genes (NTRA, NTRB) encoding cytosolic and mitochondrial isoforms of thioredoxin disulfide reductase have been identified and partially characterized in Arabidopsis thaliana [PMID 8308900]. Using knock-out mutants of Arabidopsis the two genes have been shown to both express two splice variants each, encoding for cytosolic and mitochondrial isoforms. The results indicate that NTRA codes mainly for the cytosolic isoform and NTRB represents the major mitochondrial form [PMID 8308900] [PMID 15642341]. Recently a third isoform NTRC has been identified in rice which counterpart in Arabidopsis thaliana appears to be involved in plant protection against oxidative stress [PMID 15292215].
